Organism: Georgenia subflava. Proteins placed by automatic annotation (unreviewed entries).

Sub-pathway: carbamoyl phosphate from L-arginine
Step 1 of 2: arginine deiminase (EC 3.5.3.6). Genes: arcA (GB881_15285, A0A6N7EJ18)
  L-arginine + H2O = L-citrulline + NH4(+) [RHEA:19597]

Pathway: L-arginine degradation via ADI pathway (amino-acid degradation) in Georgenia subflava.
